Butanoate metabolism in Bradyrhizobium erythrophlei MT12
Subsystem of EMBL GEMs Bradyrhizobium erythrophlei MT12, a genome-scale metabolic model of Bradyrhizobium erythrophlei MT12. It holds 3 reactions and 4 genes.
The model file names no subsystems; reactions are grouped by the subsystem or pathway that their identifiers have in BiGG, VMH, KEGG or MetaCyc, so a group may be only a fragment of its pathway.

1. 4-hydroxybutanoyl-CoA dehydratase (4HBCOAH)
   4-Hydroxybutanoyl-CoA → H2O + Vinylacetyl-CoA  (cytosol)
   Genes: WP_092116507.1

2. R R  butanediol dehydrogenase (BTDD_RR), EC 1.1.1.4
   NAD+ + R R 2 3 Butanediol ⇌ H+ + NADH + R Acetoin  (cytosol)
   Genes: WP_092115162.1

3. HCO3 equilibration reaction (HCO3E), EC 4.2.1.1
   CO2 + H2O ⇌ H+ + Bicarbonate  (cytosol)
   Genes: WP_092115421.1 or WP_092121449.1 (can also be spontaneous)